Propanoate degradation in Amycolatopsis jiangsuensis

Class: Organic acid metabolism. Proteins placed by automatic annotation (unreviewed entries).

Member: aconitate hydratase (EC 4.2.1.3). Genes: BJY18_001142 (A0A840IQJ0)
  citrate = D-threo-isocitrate [RHEA:10336]
Member: 3-isopropylmalate dehydratase (EC 4.2.1.33). Genes: leuC (BJY18_002972, A0A840IVX8)
  (2R,3S)-3-isopropylmalate = (2S)-2-isopropylmalate [RHEA:32287]
